Abscisate biosynthesis in Medicago truncatula

Class: Plant hormone biosynthesis. Proteins placed by automatic annotation (unreviewed entries).

Member: zeaxanthin epoxidase (EC 1.14.15.21). Genes: MTR_5g017350 (A0A072UCL6)
  all-trans-zeaxanthin + 4 reduced [2Fe-2S]-[ferredoxin] + 2 O2 + 4 H(+) = all-trans-violaxanthin + 4 oxidized [2Fe-2S]-[ferredoxin] + 2 H2O [RHEA:32443]
